Cell wall biosynthesis in Moraxella catarrhalis BC1
Subsystem of AGORA2 Moraxella catarrhalis BC1, a genome-scale metabolic model of Moraxella catarrhalis BC1, version 2.01. It holds 26 reactions and 27 genes.
Reactions are grouped by the subsystem they have in other AGORA2 strains.

- CMP + 2 H+ + Plasmenylethanolamine ⇌ 1-Alkenyl-2-acylglycerol + CDP-ethanolamine(1-) in the cytoplasm. R07384, encoded by mraY or E9Q_RS01280.
- Ethanolamine → Acetaldehyde + Ammonium in the cytoplasm. Ethanolamine ammonia-lyase (EC 4.3.1.7), encoded by WP_003667962.1 or E9Q_RS05990.
- Ethanolamine + phosphate → (2-Aminoethyl)phosphonate + Hydrogen peroxide in the cytoplasm. Ethanolamine phosphorylase (EC 4.99.1.-), encoded by E9Q_RS07355.
- Acetyl-CoA + D-Glucosamine 1-phosphate → N-Acetyl-D-glucosamine 1-phosphate + CoA + H+ in the cytoplasm. glucosamine-1-phosphate N-acetyltransferase (EC 2.3.1.157), encoded by 857576.3.1527_5_4.peg.
- ATP + Ammonium + Undecaprenyl-diphospho-N-acetylmuramoyl-(N-acetylglucosamine)-L-alanyl-D-glutamyl-L-lysyl-D-alanyl-D-alanine → ADP + H+ + phosphate + Undecaprenyl-diphospho-N-acetylmuramoyl-(N-acetylglucosamine)-L-alanyl-D-glutaminyl-L-lysyl-D-alanyl-D-alanine in the cytoplasm. glutamine synthetase (uaaAgld) (EC 6.3.1.2), encoded by E9Q_RS07545.
- Glycerol 3-phosphate + fa6coa,Iso-C16:0 CoA Isohexadecanoyl-CoA ⇌ 1-hexadecanoyl-sn-glycerol 3-phosphate + CoA in the cytoplasm. Hexadecanoyl(palmitoyl)-glycerol-3-phosphate O-acyltransferase, encoded by E9Q_RS08145.
- D-Glucosamine 1-phosphate ⇌ D-Glucosamine 6-phosphate in the cytoplasm. phosphoglucosamine mutase (EC 5.4.2.10), encoded by 857576.3.912_3.peg.
- Glycerol 3-phosphate + Stearoyl-CoA (n-C18:0CoA) → 1-octadecanoyl-sn-glycerol 3-phosphate + CoA in the cytoplasm. Stearoyl-glycerol-3-phosphate O-acyltransferase, encoded by E9Q_RS08145.
- Glycerol 3-phosphate + Tetradecanoyl-CoA (n-C14:0CoA) ⇌ 1-tetradecanoyl-sn-glycerol 3-phosphate + CoA in the cytoplasm. Tetradecanoyl-CoA(myristoyl)-glycerol-3-phosphate O-acyltransferase, encoded by E9Q_RS08145.
- dTDP-4-dehydro-6-deoxy-alpha-D-glucose(2-) → dTDP-4-dehydro-6-deoxy-L-mannose(2-) in the cytoplasm. DTDP-4-Dehydrorhamnose 3, 5-Epimerase (EC 5.1.3.13), no gene assigned.
- H+ + NADPH + UDP-N-acetyl-3-O-(1-carboxyvinyl)-D-glucosamine → NADP+ + UDP-N-acetylmuramate in the cytoplasm. UDP-N-acetylenolpyruvoylglucosamine reductase (EC 1.1.1.158), encoded by WP_003659480.1 or E9Q_RS04130.
- L-alanine + ATP + UDP-N-acetylmuramate → ADP + H+ + phosphate + UDP-N-acetylmuramoyl-L-alanine in the cytoplasm. UDP-N-acetylmuramoyl-L-alanine synthetase (EC 6.3.2.8), encoded by E9Q_RS00670 or WP_036336086.1.
- ATP + D-Glutamate + UDP-N-acetylmuramoyl-L-alanine → ADP + H+ + phosphate + UDP-N-acetylmuramoyl-L-alanyl-D-glutamate in the cytoplasm. UDP-N-acetylmuramoyl-L-alanyl-D-glutamate synthetase (EC 6.3.2.9), encoded by WP_003658610.1 or E9Q_RS06380.
- ATP + L-lysine + UDP-N-acetylmuramoyl-L-alanyl-D-glutamate ⇌ ADP + H+ + phosphate + UDP-N-acetylmuramoyl-L-alanyl-alpha-D-glutamyl-L-lysine in the cytoplasm. UDP-N-acetylmuramoyl-L-alanyl-D-glutamate:L-lysine ligase, encoded by E9Q_RS07605 or WP_003657940.1.
- meso-2,6-Diaminoheptanedioate + ATP + UDP-N-acetylmuramoyl-L-alanyl-D-glutamate → ADP + H+ + phosphate + UDP-N-acetylmuramoyl-L-alanyl-D-gamma-glutamyl-meso-2,6-diaminopimelate in the cytoplasm. UDP-N-acetylmuramoyl-L-alanyl-D-glutamyl-meso-2,6-diaminopimelate synthetase (EC 6.3.2.13), encoded by E9Q_RS01270 or DQN50_RS08315.
- D-Alanyl-D-alanine + ATP + UDP-N-acetylmuramoyl-L-alanyl-D-gamma-glutamyl-meso-2,6-diaminopimelate → ADP + H+ + phosphate + UDP-N-acetylmuramoyl-L-alanyl-D-glutamyl-meso-2,6-diaminopimeloyl-D-alanyl-D-alanine in the cytoplasm. UDP-N-acetylmuramoyl-L-alanyl-D-glutamyl-meso-2,6-diaminopimeloyl-D-alanyl-D-alanine synthetase (EC 6.3.2.15), no gene assigned.
- Undecaprenyl phosphate + UDP-N-acetylmuramoyl-L-alanyl-D-glutamyl-meso-2,6-diaminopimeloyl-D-alanyl-D-alanine → Undecaprenyl-diphospho-N-acetylmuramoyl-L-alanyl-D-glutamyl-meso-2,6-diaminopimeloyl-D-alanyl-D-alanine + UMP in the cytoplasm. phospho-N-acetylmuramoyl-pentapeptide-transferase (meso-2,6-diaminopimelate) (EC 2.7.8.13), encoded by mraY or E9Q_RS01280.
- UDP-N-acetyl-alpha-D-glucosamine(2-) + Undecaprenyl-diphospho-N-acetylmuramoyl-L-alanyl-D-glutamyl-meso-2,6-diaminopimeloyl-D-alanyl-D-alanine → H+ + Undecaprenyl-diphospho-N-acetylmuramoyl-(N-acetylglucosamine)-L-ala-D-glu-meso-2,6-diaminopimeloyl-D-ala-D-ala + UDP in the cytoplasm. UDP-N-acetylglucosamine-N-acetylmuramyl-(pentapeptide)pyrophosphoryl-undecaprenol N-acetylglucosamine transferase (EC 2.4.1.227), encoded by E9Q_RS00680 or WP_003666957.1.
- ATP + Ammonium + Undecaprenyl-diphospho-N-acetylmuramoyl-(N-acetylglucosamine)-L-ala-D-glu-meso-2,6-diaminopimeloyl-D-ala-D-ala → ADP + H+ + phosphate + Undecaprenyl-diphospho-N-acetylmuramoyl-(N-acetylglucosamine)-L-alanyl-D-glutaminyl-meso-2,6-diaminopimeloyl-D-alanyl-D-alanine in the cytoplasm. glutamine synthetase (uaagmda) (EC 6.3.1.2), encoded by E9Q_RS07545.
- Peptidoglycan polymer (n-1 subunits) + H+ + Undecaprenyl-diphospho-N-acetylmuramoyl-(N-acetylglucosamine)-L-ala-D-glu-meso-2,6-diaminopimeloyl-D-ala-D-ala → Peptidoglycan polymer (n subunits) + CO2 + Undecaprenyl diphosphate in the cytoplasm. Peptidoglycan subunit synthesis, encoded by E9Q_RS06105 or E9Q_RS04975.
- H2O + Undecaprenyl diphosphate → H+ + phosphate + Undecaprenyl phosphate in the cytoplasm. undecaprenyl-diphosphatase (EC 3.6.1.27), encoded by WP_003660314.1 or E9Q_RS04825.
- UDP-N-acetylmuramoyl-L-alanyl-gamma-D-glutamyl-L-lysyl-D-alanyl-D-alanine + Undecaprenyl phosphate → Undecaprenyl-diphospho-N-acetylmuramoyl-L-alanyl-gamma-D-glutamyl-L-lysyl-D-alanyl-D-alanine + UMP in the cytoplasm. phospho-N-acetylmuramoyl-pentapeptide-transferase (gamma-glutamate) (EC 2.7.8.13), encoded by E9Q_RS01280 or mraY.
- Undecaprenyl-diphospho-N-acetylmuramoyl-L-alanyl-gamma-D-glutamyl-L-lysyl-D-alanyl-D-alanine + UDP-N-acetyl-alpha-D-glucosamine(2-) → H+ + Undecaprenyl-diphospho-N-acetylmuramoyl-(N-acetylglucosamine)-L-alanyl-gamma-D-glutamyl-L-lysyl-D-alanyl-D-alanine + UDP in the cytoplasm. UDP-N-acetylglucosamine-N-acetylmuramyl-(pentapeptide)pyrophosphoryl-undecaprenol N-acetylglucosamine transferase (EC 2.4.1.227), encoded by WP_003666957.1 or E9Q_RS00680.
- ATP + Ammonium + Undecaprenyl-diphospho-N-acetylmuramoyl-(N-acetylglucosamine)-L-alanyl-gamma-D-glutamyl-L-lysyl-D-alanyl-D-alanine → ADP + H+ + phosphate + Undecaprenyl-diphospho-N-acetylmuramoyl-(N-acetylglucosamine)-L-alanyl-D-isoglutaminyl-L-lysyl-D-alanyl-D-alanine in the cytoplasm. glutamine synthetase (uaaGgla) (EC 6.3.1.2), encoded by E9Q_RS07545.
- Farnesyl diphosphate + 8 Isopentenyl diphosphate → 8 Diphosphate + Undecaprenyl diphosphate in the cytoplasm. Undecaprenyl diphosphate synthase (EC 2.5.1.31), encoded by E9Q_RS05395.
- 2-Octaprenyl-6-methoxy-1,4-benzoquinone + S-Adenosyl-L-methionine → 2-Octaprenyl-3-methyl-6-methoxy-1,4-benzoquinone + S-Adenosyl-L-homocysteine + H+ in the cytoplasm. URFGTT (EC 2.1.1.-), encoded by 857576.3.1327_13.peg.